# Photosynthesis > photophosphorylation > photosystem II > LHC-II complex > component LHCb6

Organism: Physcomitrium patens
Source: MapMan bin assignment (PLAZA 5.0)

Genes assigned to this bin (2):
- LOC112288317 (chlorophyll a-b binding protein CP24 10A, chloroplastic)
- LOC112288524 (chlorophyll a-b binding protein CP24 10A, chloroplastic)

Identifier: 1.1.1.1.4
Parent bin: Photosynthesis > photophosphorylation > photosystem II > LHC-II complex
